A KEGG organism pathway
Organism: Apis florea (little honeybee) (Eukaryotes > Animals > Insects > Hymenoptera)
Genes are placed on KEGG's reference pathway by orthology. The organism may not use every step.

Genes
- Prosalpha6 (100868660): proteasome subunit alpha type-1 [K02725; EC 3.4.25.1]
- Prosalpha2 (100866307): proteasome subunit alpha type-2 [K02726; EC 3.4.25.1]
- Prosalpha7 (100869325): LOW QUALITY PROTEIN: proteasome subunit alpha type-3 [K02727; EC 3.4.25.1]
- Prosalpha3 (116414055): proteasome subunit alpha type-4 [K02728; EC 3.4.25.1]
- Prosalpha5 (100866791): proteasome subunit alpha type-5 [K02729; EC 3.4.25.1]
- 100868663: proteasome subunit alpha type-6 [K02730; EC 3.4.25.1]
- Prosalpha4 (100872378): proteasome subunit alpha type-7 [K02731; EC 3.4.25.1]
- Prosbeta6 (100871812): LOW QUALITY PROTEIN: proteasome subunit beta type-1 [K02732; EC 3.4.25.1]
- LOC100863758 (100863758): proteasome subunit beta type-2 [K02734; EC 3.4.25.1]
- Prosbeta3 (100872061): proteasome subunit beta type-3 isoform X2 [K02735; EC 3.4.25.1]
- Prosbeta7 (100863933): proteasome subunit beta type-4 [K02736; EC 3.4.25.1]
- Prosbeta5 (100863024): proteasome subunit beta type-5 [K02737; EC 3.4.25.1]
- Prosbeta1 (100871393): proteasome subunit beta type-6 [K02738; EC 3.4.25.1]
- Prosbeta2 (100870675): proteasome subunit beta type-7 [K02739; EC 3.4.25.1]
- Rpn10 (100871643): 26S proteasome regulatory subunit N10 [K03029]
- Rpn11 (100865180): 26S proteasome regulatory subunit N11 [K03030]
- Rpn12 (100868319): 26S proteasome regulatory subunit N12 [K03031]
- 100870006: 26S proteasome regulatory subunit N2 [K03032]
- Rpn3 (100865643): 26S proteasome regulatory subunit N3 [K03033]
- Rpn5 (100867185): 26S proteasome regulatory subunit N5 [K03035]
- Rpn6 (100871741): 26S proteasome regulatory subunit N6 [K03036]
- Rpn7 (100871624): 26S proteasome non-ATPase regulatory subunit 6 [K03037]
- 105734907: 26S proteasome non-ATPase regulatory subunit 6 [K03037]
- Rpn8 (100867151): 26S proteasome regulatory subunit N8 [K03038]
- Rpn9 (100864972): 26S proteasome regulatory subunit N9 [K03039]
- Rpt1 (100862989): 26S proteasome regulatory subunit T1 [K03061]
- Rpt2 (100870039): 26S proteasome regulatory subunit T2 [K03062]
- Rpt3 (100867062): 26S proteasome regulatory subunit T3 [K03063]
- Rpt4 (100868464): 26S proteasome regulatory subunit T4 [K03064]
- Rpt5 (100867542): 26S proteasome regulatory subunit T5 [K03065]
- Rpt6 (100864331): 26S proteasome regulatory subunit T6 [K03066]
- Rpn13 (100870914): 26S proteasome regulatory subunit N13 [K06691]
- 100865962: 26S proteasome regulatory subunit N4 [K06693]
- REG (100871983): proteasome activator subunit 3 (PA28 gamma) [K06698]
- 100863661: proteasome activator subunit 4 [K06699]
- PI31 (100863301): proteasome inhibitor subunit 1 (PI31) [K06700]
- Sem1 (100863585): 26S proteasome complex subunit SEM1 [K10881]
- Pomp (100864039): proteasome maturation protein [K11599]

Name of this pathway: Proteasome - Apis florea (little honeybee)
KEGG pathway aflr03050
Class: Genetic Information Processing > Folding, sorting and degradation
